S-adenosyl-L-methionine biosynthesis in Streptoalloteichus hindustanus

Class: Amino-acid biosynthesis. Proteins placed by automatic annotation (unreviewed entries).

Sub-pathway: S-adenosyl-L-methionine from L-methionine
Step 1 of 1: methionine adenosyltransferase (EC 2.5.1.6). Genes: metK (SAMN05444320_102157, A0A1M4XX52)
  L-methionine + ATP + H2O = S-adenosyl-L-methionine + phosphate + diphosphate [RHEA:21080]
